Ligand: IFNK
Organism: Pan troglodytes

Receptors in cell-cell communication lists:
- IFNAR1: listed by ConnectomeDB2025; inferred from the human pair; PMID 30171073
- IFNAR2: listed by ConnectomeDB2025; inferred from the human pair; PMID 30171073